# tRNA Charging (SMP0390121)

Organism: Acinetobacter junii SH205
Category: Metabolite Pathway / Metabolic
Propagated by homology from SMP0000820

## Summary
This pathway is a compilation of Escherichia coli tRNA charging reactions involving amino acids transported into the cell. The aminoacyl-tRNA synthetase is an enzyme that attaches the appropriate amino acid onto its tRNA by catalyzing the esterification of a specific cognate amino acid or its precursor to one of all its compatible cognate tRNAs to form an aminoacyl-tRNA, which plays an important role in RNA translation. 20 different Aminoacyl-tRNA synthetases can make 20 different types of aa-tRNA for each amino acid according to the genetic code. This process is called "charging" or "loading" the tRNA with amino acid. Ribosome can transfer the amino acid from tRNA to a growing peptide after the tRNA is charged.

## Compounds and other labels in the diagram
Glycine; Glycyl-tRNA(Gly); Isoleucine--tRNA ligase; L-Alanine; L-Alanyl-tRNA(Ala); L-Arginine; L-Arginyl-tRNA(Arg); L-Asparagine; L-Asparaginyl-tRNA(Asn); L-Aspartic acid; L-Aspartyl-tRNA(Asp); L-Cysteine; L-Cysteinyl-tRNA(Cys); L-Glutamic acid; L-Glutamine; L-Glutaminyl-tRNA(Gln); L-Glutamyl-tRNA(Glu); L-Histidine; L-Histidyl-tRNA(His); L-Isoleucine; L-Isoleucyl-tRNA(Ile); L-Leucine; L-Leucyl-tRNA(Leu); L-Lysine; L-Lysyl-tRNA(Lys); L-Methionine; L-methionyl-tRNA(Met); L-Phenylalanine; L-Phenylalanyl-tRNA(Phe); L-Proline; L-Prolyl-tRNA(Pro); L-Serine; L-Seryl-tRNA(Ser); L-Threonine; L-Threonyl-tRNA(Thr); L-Tryptophan; L-Tryptophyl-tRNA(Trp); L-Tyrosine; L-Tyrosyl-tRNA(Tyr); L-Valine; L-Valyl-tRNA(Val); Protein; tRNA(Ala); tRNA(Arg); tRNA(Asn); tRNA(Asp); tRNA(Cys); tRNA(Gln); tRNA(Glu); tRNA(gly); tRNA(His); tRNA(Ile); tRNA(Leu); tRNA(Lys);  tRNA(Met); tRNA(Phe); tRNA(Pro); tRNA(Ser); tRNA(Thr); tRNA(Trp); tRNA(Tyr); tRNA(Val)